# Mycolic acid biosynthesis - Bacillaceae bacterium IKA-2
KEGG pathway bbam00074
Organism: Bacillaceae bacterium IKA-2 (Prokaryotes > Bacteria > Bacilli > unclassified Bacillaceae)
Genes are placed on KEGG's reference pathway by orthology. The organism may not use every step.
Only part of this genome's gene assignments is listed here.
Class: Metabolism > Lipid metabolism

[Reactions]
  Malonyl-CoA + Acyl-carrier protein => Malonyl-[acyl-carrier protein]. Malonyl-CoA + Acyl-carrier protein <=> CoA + Malonyl-[acyl-carrier protein] (R01626, EC 2.3.1.39). Catalysed by [acyl-carrier-protein] S-malonyltransferase: fabD (RJD24_13620).
  Apo-[acyl-carrier protein] => Acyl-carrier protein. CoA + Apo-[acyl-carrier protein] <=> Adenosine 3',5'-bisphosphate + Acyl-carrier protein (R01625, EC 2.7.8.7). Catalysed by holo-[acyl-carrier protein] synthase: acpS (RJD24_00135).
